One subsystem of EMBL GEMs Acetobacterium woodii DSM 1030, a genome-scale metabolic model of Acetobacterium woodii DSM 1030: 9 reactions and 10 genes.
The model file names no subsystems; reactions are grouped by the subsystem or pathway that their identifiers have in BiGG, VMH, KEGG or MetaCyc, so a group may be only a fragment of its pathway.

1. 1-(5-phosphoribosyl)-5-[(5-phosphoribosylamino)methylideneamino)imidazole-4-carboxamide isomerase, EC 5.3.1.16
   1-(5-Phosphoribosyl)-5-[(5-phosphoribosylamino)methylideneamino]imidazole-4-carboxamide <-> 5-[(5-phospho-1-deoxyribulos-1-ylamino)methylideneamino]-1-(5-phosphoribosyl)imidazole-4-carboxamide  (cytosol)
   Genes: WP_014356599.1

2. Imidazole-glycerol-3-phosphate synthase, EC 4.1.3.-
   L-Glutamine + 5-[(5-phospho-1-deoxyribulos-1-ylamino)methylideneamino]-1-(5-phosphoribosyl)imidazole-4-carboxamide -> 5-Amino-1-(5-Phospho-D-ribosyl)imidazole-4-carboxamide + D-erythro-1-(Imidazol-4-yl)glycerol 3-phosphate + L-Glutamate + H+  (cytosol)
   Genes: WP_014356598.1 and WP_014356600.1

3. Imidazoleglycerol-phosphate dehydratase, EC 4.2.1.19
   D-erythro-1-(Imidazol-4-yl)glycerol 3-phosphate -> H2O + 3-(Imidazol-4-yl)-2-oxopropyl phosphate  (cytosol)
   Genes: WP_041668788.1

4. Histidinol-phosphate transaminase, EC 2.6.1.9
   L-Glutamate + 3-(Imidazol-4-yl)-2-oxopropyl phosphate -> 2-Oxoglutarate + L-Histidinol phosphate  (cytosol)
   Genes: WP_014356596.1

5. Histidinol-phosphatase, EC 3.1.3.15
   H2O + L-Histidinol phosphate -> L-Histidinol + Phosphate  (cytosol)
   Genes: WP_041668788.1 or WP_083837857.1

6. Histidinol dehydrogenase, EC 1.1.1.23
   H2O + L-Histidinol + 2 NAD+ -> 3 H+ + L-Histidine + 2 NADH  (cytosol)
   Genes: WP_014356595.1

7. Phosphoribosylpyrophosphate synthetase, EC 2.7.6.1
   ATP + Alpha-D-Ribose 5-phosphate <-> AMP + H+ + 5-Phospho-alpha-D-ribose 1-diphosphate  (cytosol)
   Genes: WP_041669130.1

8. ATP phosphoribosyltransferase, EC 2.4.2.17
   ATP + 5-Phospho-alpha-D-ribose 1-diphosphate -> Diphosphate + 1-(5-Phosphoribosyl)-ATP  (cytosol)
   Genes: WP_014356594.1

9. Phosphoribosyl-ATP pyrophosphatase, EC 3.6.1.31
   H2O + 1-(5-Phosphoribosyl)-ATP -> H+ + Diphosphate + 1-(5-Phosphoribosyl)-AMP  (cytosol)
   Genes: WP_014356601.1

Subsystem: Histidine metabolism